Molybdopterin biosynthesis in Nocardioides agri

Class: Cofactor biosynthesis. Proteins placed by automatic annotation (unreviewed entries).

Member: molybdopterin molybdotransferase (EC 2.10.1.1). Genes: GON03_15885 (A0A6L6XZ23)
  adenylyl-molybdopterin + molybdate = Mo-molybdopterin + AMP + H(+) [RHEA:35047]
Member: GTP 3',8-cyclase (EC 4.1.99.22). Genes: moaA (GON03_22680, A0A6L6Y000)
  GTP + AH2 + S-adenosyl-L-methionine = (8S)-3',8-cyclo-7,8-dihydroguanosine 5'-triphosphate + 5'-deoxyadenosine + L-methionine + A + H(+) [RHEA:49576]
Member: cyclic pyranopterin monophosphate synthase (EC 4.6.1.17). Genes: moaC (GON03_15890, A0A6L6XW05)
  (8S)-3',8-cyclo-7,8-dihydroguanosine 5'-triphosphate = cyclic pyranopterin phosphate + diphosphate [RHEA:49580]
Other members. Genes: GON03_15895 (A0A6L6XVH2)
